MapMan bin: Redox homeostasis > thiol-based redox regulation > methionine sulfoxide reductase activities > methionine S-enantiomer sulfoxide reductase (MsrA)
Species: Oropetium thomaeum
Database: MapMan bin assignment (PLAZA 5.0)
Identifier: 10.4.4.1
Parent bin: Redox homeostasis > thiol-based redox regulation > methionine sulfoxide reductase activities

Genes assigned to this bin (4):
Ot_Chr10_g17077, Ot_Chr1_g20059, Ot_Chr6_g22812, Ot_Un139_gn40198
